Organism: Isoptericola jiangsuensis. Proteins placed by automatic annotation (unreviewed entries).

Other members. Genes: pafA (ATJ88_1766, A0A2A9EVM6)

Pathway: protein pupylation (protein modification) in Isoptericola jiangsuensis.
